Thyroid hormone biosynthesis in Callorhinchus milii

Class: Hormone biosynthesis. Proteins placed by automatic annotation (unreviewed entries).

Member: NAD(P)H oxidase (H2O2-forming) (EC 1.6.3.1). Genes: duox (A0A4W3I6Q5), ENSCMIG00000011870.1 (A0A4W3IB21)
  NADPH + O2 + H(+) = H2O2 + NADP(+) [RHEA:11260]
  NADH + O2 + H(+) = H2O2 + NAD(+) [RHEA:11264]
Member: NAD(P)H oxidase (H2O2-forming) (EC 1.6.3.1). Genes: V9K9X6, duox (A0A4W3IAI1), ENSCMIG00000011870.1 (A0A4W3IEX4)
  NADH + O2 + H(+) = H2O2 + NAD(+) [RHEA:11264]
  NADPH + O2 + H(+) = H2O2 + NADP(+) [RHEA:11260]
